EMBL GEMs Citreicella marina DSM 26424: Methionine Metabolism
Organism: Citreicella marina DSM 26424
18 reactions and 11 genes.
The model file names no subsystems; reactions are grouped by the subsystem or pathway that their identifiers have in BiGG, VMH, KEGG or MetaCyc, so a group may be only a fragment of its pathway.

1. Adenosylhomocysteinase, EC 3.3.1.1
   S-Adenosyl-L-homocysteine + H2O <-> Adenosine + L-Homocysteine  (cytosol)
   Genes: ahcY

2. Methionine synthase, EC 2.1.1.13
   5-Methyltetrahydrofolate + L-Homocysteine -> H+ + L-Methionine + 5,6,7,8-Tetrahydrofolate  (cytosol)
   Genes: WP_089845151.1 or WP_089849182.1

3. Methionine adenosyltransferase, EC 2.5.1.6
   ATP + H2O + L-Methionine -> S-Adenosyl-L-methionine + Phosphate + Diphosphate  (cytosol)
   Genes: metK

4. Methionine g lyase, EC 4.4.1.11
   H2O + L-Methionine -> 2-Oxobutanoate + Ammonium + Methanethiol  (cytosol)
   Genes: WP_089848263.1 or WP_089848641.1

5. Methionine oxidation (spontaneous)
   Hydrogen peroxide + L-Methionine -> H2O + L-Methionine Sulfoxide  (cytosol)
   Genes: none (spontaneous)

6. L-methionine-S-oxide reductase, EC 1.8.4.14
   L-Methionine Sulfoxide + Reduced thioredoxin -> H2O + L-Methionine + Oxidized thioredoxin  (cytosol)
   Genes: WP_089850662.1 or WP_089850664.1

7. Methionine oxidation 2 (spontaneous)
   Hydrogen peroxide + L-Methionine -> H2O + L-methionine-R-sulfoxide  (cytosol)
   Genes: none (spontaneous)

8. L-methionine-R-sulfoxide reductase, EC 1.8.4.14
   L-methionine-R-sulfoxide + Reduced thioredoxin -> H2O + L-Methionine + Oxidized thioredoxin  (cytosol)
   Genes: WP_089850662.1

9. METS, EC 2.1.1.13
   5-Methyltetrahydrofolate + L-Homocysteine -> L-Methionine + 5,6,7,8-Tetrahydrofolate  (cytosol)
   Genes: WP_089845151.1 or WP_089849182.1

10. Homoserine O trans acetylase, EC 2.3.1.31
   Acetyl-CoA + L-Homoserine <-> CoA + O Acetyl L homoserine  (cytosol)
   Genes: WP_089850074.1 or VK682_RS17260

11. O acetylhomoserine  thiol  lyase, EC 2.5.1.49
   Hydrogen sulfide + O Acetyl L homoserine -> Acetate + H+ + L-Homocysteine  (cytosol)
   Genes: WP_089848263.1 or WP_089850074.1

12. Metb1, EC 2.5.1.48
   L-Cysteine + O Acetyl L homoserine -> Acetate + L-Cystathionine + H+  (cytosol)
   Genes: WP_089848263.1

13. Cystathionine g lyase, EC 4.4.1.1
   L-Cystathionine + H2O -> 2-Oxobutanoate + L-Cysteine + Ammonium  (cytosol)
   Genes: WP_089848641.1

14. O-succinylhomoserine lyase (L-cysteine), EC 2.5.1.48
   L-Cysteine + O-Succinyl-L-homoserine -> L-Cystathionine + H+ + Succinate  (cytosol)
   Genes: WP_089848263.1 or WP_089848641.1 or WP_089850074.1

15. Cystathionine b-lyase, EC 4.4.1.8
   L-Cystathionine + H2O -> L-Homocysteine + Ammonium + Pyruvate  (cytosol)
   Genes: WP_089842331.1 or WP_089848641.1 or WP_089850074.1

16. Homoserine O-succinyltransferase, EC 2.3.1.46
   L-Homoserine + Succinyl-CoA -> CoA + O-Succinyl-L-homoserine  (cytosol)
   Genes: VK682_RS17260

17. O-succinylhomoserine lyase (H2S), EC 2.5.1.48
   Hydrogen sulfide + O-Succinyl-L-homoserine -> H+ + L-Homocysteine + Succinate  (cytosol)
   Genes: WP_089848263.1 or WP_089848641.1 or WP_089850074.1

18. O succinylhomoserine lyase  elimination   reversible, EC 4.2.99.9
   H2O + O-Succinyl-L-homoserine -> 2-Oxobutanoate + H+ + Ammonium + Succinate  (cytosol)
   Genes: WP_089848263.1 or WP_089848641.1